Peptidoglycan biosynthesis in Spirosoma montaniterrae

Class: Cell wall biogenesis. Proteins placed by automatic annotation (unreviewed entries).

Member: UDP-N-acetylmuramate dehydrogenase (EC 1.3.1.98). Genes: murB (AWR27_19110, A0A1P9X0X6)
  UDP-N-acetyl-alpha-D-muramate + NADP(+) = UDP-N-acetyl-3-O-(1-carboxyvinyl)-alpha-D-glucosamine + NADPH + H(+) [RHEA:12248]
Member: glutamate racemase (EC 5.1.1.3). Genes: murI (AWR27_10020, A0A1P9WW80)
  L-glutamate = D-glutamate [RHEA:12813]
Member: UDP-N-acetylmuramoyl-L-alanine--D-glutamate ligase (EC 6.3.2.9). Genes: murD (AWR27_17540, A0A1P9X008)
  UDP-N-acetyl-alpha-D-muramoyl-L-alanine + D-glutamate + ATP = UDP-N-acetyl-alpha-D-muramoyl-L-alanyl-D-glutamate + ADP + phosphate + H(+) [RHEA:16429]
Member: UDP-N-acetylglucosamine 1-carboxyvinyltransferase (EC 2.5.1.7). Genes: murA (AWR27_13490, A0A1P9WXZ0)
  phosphoenolpyruvate + UDP-N-acetyl-alpha-D-glucosamine = UDP-N-acetyl-3-O-(1-carboxyvinyl)-alpha-D-glucosamine + phosphate [RHEA:18681]
Member: UDP-N-acetylmuramate--L-alanine ligase (EC 6.3.2.8). Genes: murC (AWR27_17525, A0A1P9X024)
  UDP-N-acetyl-alpha-D-muramate + L-alanine + ATP = UDP-N-acetyl-alpha-D-muramoyl-L-alanine + ADP + phosphate + H(+) [RHEA:23372]
Member: UDP-N-acetylmuramoyl-L-alanyl-D-glutamate--2,6-diaminopimelate ligase (EC 6.3.2.13). Genes: murE (AWR27_17470, A0A1P9X045)
  UDP-N-acetyl-alpha-D-muramoyl-L-alanyl-D-glutamate + meso-2,6-diaminopimelate + ATP = UDP-N-acetyl-alpha-D-muramoyl-L-alanyl-gamma-D-glutamyl-meso-2,6-diaminopimelate + ADP + phosphate + H(+) [RHEA:23676]
Member: peptidoglycan glycosyltransferase (EC 2.4.99.28). Genes: mtgA (AWR27_05140, A0A1P9X3W7)
  [GlcNAc-(1->4)-Mur2Ac(oyl-L-Ala-gamma-D-Glu-L-Lys-D-Ala-D-Ala)](n)-di-trans,octa-cis-undecaprenyl diphosphate + beta-D-GlcNAc-(1->4)-Mur2Ac(oyl-L-Ala-gamma-D-Glu-L-Lys-D-Ala-D-Ala)-di-trans,octa-cis-undecaprenyl diphosphate = [GlcNAc-(1->4)-Mur2Ac(oyl-L-Ala-gamma-D-Glu-L-Lys-D-Ala-D-Ala)](n+1)-di-trans,octa-cis-undecaprenyl diphosphate + di-trans,octa-cis-undecaprenyl diphosphate + H(+) [RHEA:23708]
Member: UDP-N-acetylmuramoyl-tripeptide--D-alanyl-D-alanine ligase (EC 6.3.2.10). Genes: murF (AWR27_16560, A0A1P9WZH1)
  D-alanyl-D-alanine + UDP-N-acetyl-alpha-D-muramoyl-L-alanyl-gamma-D-glutamyl-meso-2,6-diaminopimelate + ATP = UDP-N-acetyl-alpha-D-muramoyl-L-alanyl-gamma-D-glutamyl-meso-2,6-diaminopimeloyl-D-alanyl-D-alanine + ADP + phosphate + H(+) [RHEA:28374]
Member: phospho-N-acetylmuramoyl-pentapeptide-transferase (EC 2.7.8.13). Genes: mraY (AWR27_17475, A0A1P9WZZ3)
  UDP-N-acetyl-alpha-D-muramoyl-L-alanyl-gamma-D-glutamyl-meso-2,6-diaminopimeloyl-D-alanyl-D-alanine + di-trans,octa-cis-undecaprenyl phosphate = di-trans,octa-cis-undecaprenyl diphospho-N-acetyl-alpha-D-muramoyl-L-alanyl-D-glutamyl-meso-2,6-diaminopimeloyl-D-alanyl-D-alanine + UMP [RHEA:28386]
Member: undecaprenyldiphospho-muramoylpentapeptide beta-N-acetylglucosaminyltransferase (EC 2.4.1.227). Genes: murG (AWR27_17530, A0A1P9X057)
  di-trans,octa-cis-undecaprenyl diphospho-N-acetyl-alpha-D-muramoyl-L-alanyl-D-glutamyl-meso-2,6-diaminopimeloyl-D-alanyl-D-alanine + UDP-N-acetyl-alpha-D-glucosamine = di-trans,octa-cis-undecaprenyl diphospho-[N-acetyl-alpha-D-glucosaminyl-(1->4)]-N-acetyl-alpha-D-muramoyl-L-alanyl-D-glutamyl-meso-2,6-diaminopimeloyl-D-alanyl-D-alanine + UDP + H(+) [RHEA:31227]
Other members. Genes: AWR27_02735 (A0A1P9WSH9)
